MapMan bin: Secondary metabolism > terpenoids > carotenoid biosynthesis > carotenes > zeta-carotene desaturase (ZDS)
Species: Oropetium thomaeum
Database: MapMan bin assignment (PLAZA 5.0)
Identifier: 9.1.6.1.4
Parent bin: Secondary metabolism > terpenoids > carotenoid biosynthesis > carotenes

Genes assigned to this bin (1):
- Ot_Chr7_g04793
